Organism: Afipia felis. Proteins placed by automatic annotation (unreviewed entries).

Sub-pathway: protein N(6)-(lipoyl)lysine from octanoyl-[acyl-carrier-protein]
Step 1 of 2: lipoyl(octanoyl) transferase (EC 2.3.1.181). Genes: lipB (BN961_01084, A0A090MPS9)
  octanoyl-[ACP] + L-lysyl-[protein] = N(6)-octanoyl-L-lysyl-[protein] + holo-[ACP] + H(+) [RHEA:17665]
Step 2 of 2: lipoyl synthase (EC 2.8.1.8). Genes: lipA (BN961_01512, A0A090N773)
  [[Fe-S] cluster scaffold protein carrying a second [4Fe-4S](2+) cluster] + N(6)-octanoyl-L-lysyl-[protein] + 2 oxidized [2Fe-2S]-[ferredoxin] + 2 S-adenosyl-L-methionine + 4 H(+) = [[Fe-S] cluster scaffold protein] + N(6)-[(R)-dihydrolipoyl]-L-lysyl-[protein] + 4 Fe(3+) + 2 hydrogen sulfide + 2 5'-deoxyadenosine + 2 L-methionine + 2 reduced [2Fe-2S]-[ferredoxin] [RHEA:16585]

Pathway: protein lipoylation via endogenous pathway (protein modification) in Afipia felis.
